Lactobacillus futsaii JCM 17355 (Tjmoutinho/Lactobacillus): Methane metabolism
Organism: Companilactobacillus futsaii
3 reactions and 6 genes.
The model file names no subsystems; reactions are grouped by the subsystem or pathway that their identifiers have in BiGG, VMH, KEGG or MetaCyc, so a group may be only a fragment of its pathway.

1. ATP:D-fructose-6-phosphate 1-phosphotransferase (rxn00545_c), EC 2.7.1.11
   ATP + D-fructose-6-phosphate <=> ADP + H+ + D-fructose-1,6-bisphosphate  (cytosol)
   Genes: 1423818_._3_._peg_._1036 or 1423818_._3_._peg_._326

2. D-Fructose-1,6-bisphosphate 1-phosphohydrolase (rxn00549_c), EC 3.1.3.11
   H2O + D-fructose-1,6-bisphosphate => Phosphate + D-fructose-6-phosphate  (cytosol)
   Genes: (1423818_._3_._peg_._1897 or 1423818_._3_._peg_._2278) or 1423818_._3_._peg_._1127

3. D-fructose-1,6-bisphosphate D-glyceraldehyde-3-phosphate-lyase (glycerone-phosphate-forming) (rxn00786_c), EC 4.1.2.13
   D-fructose-1,6-bisphosphate <=> Glycerone-phosphate + Glyceraldehyde3-phosphate  (cytosol)
   Genes: 1423818_._3_._peg_._2119